L-valine biosynthesis in Gelidibacter maritimus

Class: Amino-acid biosynthesis. Proteins placed by automatic annotation (unreviewed entries).

Sub-pathway: L-valine from pyruvate
Step 1 of 4: acetolactate synthase (EC 2.2.1.6). Genes: ilvB (H3Z82_14175, A0A7W2M6Z4), ilvN (H3Z82_14170, A0A7W2M7F8)
  2 pyruvate + H(+) = (2S)-2-acetolactate + CO2 [RHEA:25249]
Step 2 of 4: ketol-acid reductoisomerase (NADP(+)) (EC 1.1.1.86); ketol-acid reductoisomerase [NAD(P)(+)] (EC 1.1.1.383). Genes: ilvC (H3Z82_14165, A0A7W2M729)
  (2R)-2,3-dihydroxy-3-methylbutanoate + NADP(+) = (2S)-2-acetolactate + NADPH + H(+) [RHEA:22068]
  (2R,3R)-2,3-dihydroxy-3-methylpentanoate + NADP(+) = (S)-2-ethyl-2-hydroxy-3-oxobutanoate + NADPH + H(+) [RHEA:13493]
Step 3 of 4: dihydroxy-acid dehydratase (EC 4.2.1.9). Genes: ilvD (H3Z82_14180, A0A7W2M734)
  (2R)-2,3-dihydroxy-3-methylbutanoate = 3-methyl-2-oxobutanoate + H2O [RHEA:24809]
  (2R,3R)-2,3-dihydroxy-3-methylpentanoate = (S)-3-methyl-2-oxopentanoate + H2O [RHEA:27694]
Step 4 of 4: branched-chain-amino-acid transaminase (EC 2.6.1.42). Genes: H3Z82_09685 (A0A7W2M5A4)
  L-leucine + 2-oxoglutarate = 4-methyl-2-oxopentanoate + L-glutamate [RHEA:18321]
  L-valine + 2-oxoglutarate = 3-methyl-2-oxobutanoate + L-glutamate [RHEA:24813]
  L-isoleucine + 2-oxoglutarate = (S)-3-methyl-2-oxopentanoate + L-glutamate [RHEA:24801]
Step 4 of 4: branched-chain-amino-acid transaminase (EC 2.6.1.42). Genes: ilvE (H3Z82_14185, A0A7W2M702)
  L-valine + 2-oxoglutarate = 3-methyl-2-oxobutanoate + L-glutamate [RHEA:24813]
  L-leucine + 2-oxoglutarate = 4-methyl-2-oxopentanoate + L-glutamate [RHEA:18321]
  L-isoleucine + 2-oxoglutarate = (S)-3-methyl-2-oxopentanoate + L-glutamate [RHEA:24801]
